Extracellular matrix organization

Organism: Mus musculus
Source: Reactome R-MMU-1474244; GO: extracellular matrix organization (GO:0030198)

Inferred computationally, by protein orthology, from the curated human pathway; names of forms and residue numbers follow that pathway's proteins.

PMID: 2373244, 1740236, 17136680, 11113133, 2935202, 20080133, 7785895, 9759499, 18216330, 7317031, 21917992, 12213783, 19779848, 17318226, 22265890, 19915869, 12845610, 21123617, 19965464

Sub-pathways:
- Degradation of the extracellular matrix
- Laminin interactions
- Invadopodia formation
- Fibronectin matrix formation
- Collagen formation
- Elastic fibre formation
- Integrin cell surface interactions
- ECM proteoglycans
- Non-integrin membrane-ECM interactions

Members (sub-pathways included) (258): 6591, A2m, Acan, Adam10, Adam12, Adam15, Adam19, Adam8, Adamts14, Adamts2, Adamts3, Adamts4, Adamts5, Agrn, Bcan, Bgn, Bmp1, Bmp10, Bmp2, Bmp4, Bmp7, Bsg, Capn1, Capn10, Capn11, Capn12, Capn13, Capn15, Capn2, Capn3, Capn5, Capn6, Capn7, Capn8, Capn9, Capns1, Capns2, Cast, Cd44, Cd47, Cdh1, Ceacam1, Cma1, Col10a1, Col11a1, Col11a2, Col12a1, Col13a1, Col14a1, Col15a1, Col16a1, Col17a1, Col18a1, Col19a1, Col1a2, Col20a1, Col22a1, Col23a1, Col24a1, Col25a1, Col26a1, Col27a1, Col28a1, Col2a1, Col3a1, Col4a1, Col4a2, Col4a4, Col4a5, Col4a6, Col5a1, Col5a2, Col5a3, Col6a1, Col6a2, Col6a3, Col6a5, Col6a6, Col7a1, Col8a1, Col8a2, Col9a1, Col9a2, Col9a3, Colgalt1, Colgalt2, Comp, Crtap, Ctrb1, Ctsb, Ctsd, Ctsg, Ctsk, Ctsl, Ctss, Dag1, Dcn, Ddr1, Ddr2, Dmd, Dmp1, Drp2, Dspp, Dtna, Dtnb, Efemp2, Elane, Eln, F11r, Fbln2, Fbln5, Fbn1, Fbn2, Fga, Fgb, Fgf2, Fgg, Fn1, Furin, Gdf5, Hapln1, Htra1, Ibsp, Icam1, Icam2, Icam4, Icam5, Itga1, Itga10, Itga11, Itga2, Itga2b, Itga3, Itga4, Itga5, Itga6, Itga7, Itga8, Itga9, Itgad, Itgae, Itgal, Itgam, Itgav, Itgax, Itgb1, Itgb2, Itgb3, Itgb4, Itgb5, Itgb6, Itgb7, Itgb8, Jam2, Jam3, Klk7, Klkb1, Lama4, Lox, Loxl1, Loxl2, Loxl3, Loxl4, Ltbp1, Ltbp2, Ltbp3, Ltbp4, Lum, Madcam1, Megf11, Mfap2, Mfap4, Mfap5, Mmp10, Mmp11, Mmp12, Mmp13, Mmp14, Mmp15, Mmp16, Mmp17, Mmp19, Mmp1b, Mmp2, Mmp20, Mmp24, Mmp25, Mmp3, Mmp7, Mmp8, Mmp9, Ncan, Nid1, Nid2, Optc, P3h1, P3h2, P3h3, P4hb, Pcolce, Pcolce2, Pecam1, Phykpl, Plg, Plod1, Plod2, Plod3, Ppib, Prkca, Prss1, Prss1l, Prss2, Prss3, Prss3l, Pxdn, Scube1, Scube3, Sdc1, Sdc2, Sdc3, Sdc4, Serpine1, Serpinh1, Sgca, Sgcb, Sgcd, Sgce, Sgcg, Sgcz, Sh3pxd2a, Snta1, Sntb1, Sntb2, Sntg2, Spock3, Spp1, Sspn, Tgfb1, Tgfb2, Tgfb3, Thbs1, Timp1, Timp2, Tll1, Tll2, Tmprss6, Tnc, Tnn, Tnr, Tnxb, Tpsb2, Try10, Try4, Try5, Utrn, Vcam1, Vcan, Vtn